# ABC transporters - Clostridium tyrobutyricum
KEGG pathway ctyk02010
Organism: Clostridium tyrobutyricum (Prokaryotes > Bacteria > Clostridia > Clostridium)
Derived from the reference map by orthology, which does not show that the pathway is active here.
Class: Environmental Information Processing > Membrane transport

[Interactions and regulation (reference wiring, genes placed by orthology)]
Sulfate/Thiosulfate is linked to the complex of cysA + cysW + cysT (relation type not given).
Orthophosphate is linked to the complex of pstB + pstA + pstC + pstS (relation type not given).
L-Glutamine is linked to the complex of CTK_C02820 [glnQ] + CTK_C02830 [glnP] + CTK_C02840 [glnH] (relation type not given).
Taurine is linked to the complex of tauB/CTK_C16850 [tauB] + tauC/CTK_C16870 [tauC] + tauA/CTK_C16860 [tauA] (relation type not given).
Alkanesulfonate is linked to the complex of CTK_C15950 [ssuB] group (CTK_C15950 [ssuB], CTK_C04130 [ssuB], CTK_C14840 [ssuB], CTK_C12890 [ssuB]) + CTK_C15960 [ssuC] group (CTK_C15960 [ssuC], CTK_C04120 [ssuC], CTK_C14850 [ssuC], CTK_C12900 [ssuC]) + CTK_C15970 [ssuA] group (CTK_C15970 [ssuA], CTK_C16000 [ssuA], CTK_C04140 [ssuA], CTK_C14860 [ssuA], CTK_C12880 [ssuA]) (relation type not given).
L-Aspartate/L-Glutamate/L-Glutamine is linked to the complex of CTK_C17860 [peb1A] + CTK_C17840 [peb1B]/CTK_C17850 [peb1B] + qlnQ (relation type not given).
Sodium cation is linked to the complex of natA + natB (relation type not given).
Spermidine/Putrescine is linked to the complex of potA + potB + potC + potD (relation type not given).
Molybdate is linked to the complex of modC + modB + modA (relation type not given).
Maltose/Maltodextrin is linked to msmX (relation type not given).
Betaine/Choline/L-Proline is linked to the complex of opuAA + opuAB + opuAC (relation type not given).
Betaine/Choline/L-Proline is linked to the complex of CTK_C13260 [opuA] + CTK_C13270 [opuC] (relation type not given).
Galactose oligosaccharide/Cyclomaltodextrin/Maltodextrin is linked to msmX (relation type not given).
Melibiose/Raffinose/Isomaltotriose is linked to msmX (relation type not given).
Mannitol/D-Sorbitol is linked to msmX (relation type not given).
D-Methionine is linked to the complex of CTK_C17250 [metN]/CTK_C13650 [metN] + CTK_C17260 [metI]/CTK_C13660 [metI] + CTK_C17240 [metQ]/CTK_C13640 [metQ] (relation type not given).
Sucrose/Maltose/alpha,alpha-Trehalose is linked to msmX (relation type not given).
Oligopeptide is linked to CTK_C26060 [oppA] (relation type not given).
Cellobiose is linked to msmX (relation type not given).
alpha-1,5-L-Arabinobiose/alpha-1,5-L-Arabinotriose/alpha-1,5-L-Arabinotetraose is linked to msmX (relation type not given).
Chitobiose is linked to msmX (relation type not given).
D-Glucose/D-Mannose is linked to msmX (relation type not given).
Adenosine/Inosine/Uridine is linked to the complex of CTK_C07790 [bmpA]/CTK_C07800 [bmpA] + CTK_C07830 [nupC] + CTK_C07810 [nupA] + CTK_C07820 [nupB] (relation type not given).
Zinc cation is linked to the complex of CTK_C09590 [znuC] + CTK_C09580 [znuB] + CTK_C16800 [znuA] (relation type not given).
Cobalt ion is linked to the complex of cbiQ/CTK_C09300 [cbiQ] + cbiM/CTK_C08270 [cbiM] + cbiO/CTK_C09310 [cbiO] + CTK_C29600 [cbiN] (relation type not given).
Nickel is linked to the complex of cbiQ/CTK_C09300 [cbiQ] + cbiM/CTK_C08270 [cbiM] + cbiO/CTK_C09310 [cbiO] (relation type not given).
Biotin is linked to bioY/CTK_C22300 [bioY] (relation type not given).
Biotin is linked to the complex of ecfT + ecfA1 + bioY/CTK_C22300 [bioY] + ecfA2 (relation type not given).
sn-Glycerol 3-phosphate is linked to the complex of CTK_C27490 [ugpE] + CTK_C27480 [ugpA] + CTK_C27180 [ugpB] (relation type not given).

[Genes]
CTK_C15920: sulfate-binding protein [K23163]
cysT (CTK_C15910): sulfate transport system permease protein [K02046]
cysW (CTK_C15900): sulfate transport system permease protein [K02047]
cysA (CTK_C15890): sulfate/thiosulfate import ATP-binding protein [K02045; EC 7.3.2.3]
tauA (CTK_C16110): taurine transport system substrate-binding protein [K15551]
CTK_C16860: taurine ABC transporter substrate-binding protein [K15551]
tauC (CTK_C16120): taurine transport system permease protein [K15552]
CTK_C16870: taurine ABC transporter permease [K15552]
tauB (CTK_C16100): taurine transport system ATP-binding protein [K10831; EC 7.6.2.7]
CTK_C16850: taurine ABC transporter ATP-binding protein [K10831; EC 7.6.2.7]
CTK_C15970: ABC transporter, substrate-binding protein, aliphatic sulfonates family [K15553]
CTK_C16000: ABC transporter, substrate-binding protein, aliphatic sulfonates family [K15553]
CTK_C04140: aliphatic sulfonates-binding protein [K15553]
CTK_C14860: ABC transporter substrate-binding protein [K15553]
CTK_C12880: sulfate ABC transporter substrate-binding protein [K15553]
CTK_C15960: ABC-type nitrate/sulfonate/bicarbonate transport system, permease component [K15554]
CTK_C04120: aliphatic sulfonates ABC transporter permease protein SsuC [K15554]
CTK_C14850: ABC transporter permease [K15554]
CTK_C12900: sulfate ABC transporter permease [K15554]
CTK_C15950: ABC-type nitrate/sulfonate/bicarbonate transport system, ATPase component [K15555; EC 7.6.2.14]
CTK_C04130: aliphatic sulfonates import ATP-binding protein SsuB [K15555; EC 7.6.2.14]
CTK_C14840: ABC transporter ATPase [K15555; EC 7.6.2.14]
CTK_C12890: sulfate ABC transporter ATPase [K15555; EC 7.6.2.14]
modA (CTK_C08200): molybdate transport system substrate-binding protein [K02020]
modB (CTK_C08210): molybdate transport system permease protein [K02018]
modC (CTK_C08220): molybdate transport system ATP-binding protein [K02017; EC 7.3.2.5]
potD (CTK_C15850): spermidine/putrescine ABC transporter substrate-binding protein [K11069]
potD (CTK_C25870): spermidine/putrescine ABC transporter substrate-binding protein [K11069]
potC (CTK_C25890): spermidine/putrescine ABC transporter permease II [K11070]
potC (CTK_C15860): spermidine/putrescine ABC transporter permease II [K11070]
potB (CTK_C15870): spermidine/putrescine ABC transporter permease I [K11071]
potB (CTK_C25900): spermidine/putrescine ABC transporter permease I [K11071]
potA (CTK_C25910): spermidine/putrescine ABC transporter ATP-binding protein [K11072; EC 7.6.2.11]
potA (CTK_C15880): spermidine/putrescine ABC transporter ATP-binding protein [K11072; EC 7.6.2.11]
opuAC (CTK_C13540): glycine betaine-binding protein OpuAC [K02002]
opuAB (CTK_C13530): glycine betaine transport system permease protein OpuAB [K02001]
opuAA (CTK_C13520): glycine betaine transport ATP-binding protein OpuAA [K02000; EC 7.6.2.9]
CTK_C13270: proline/glycine betaine ABC transporter permease/substrate-binding protein [K05845, K05846]
CTK_C13260: proline/glycine betaine ABC transporter ATPase [K05847; EC 7.6.2.9]
msmX (CTK_C27160): multiple sugar-binding ABC-transporter, MSMX ATP-binding protein [K10112; EC 7.5.2.-]
CTK_C07790: Bmp family membrane protein [K07335]
CTK_C07800: Bmp family membrane protein [K07335]
CTK_C07820: sugar ABC transporter permease [K23535]
CTK_C07830: sugar ABC transporter permease [K23536]
CTK_C07810: sugar ABC transporter ATPase [K23537]
CTK_C27180: ABC-type sugar transport system, periplasmic component [K05813]
CTK_C27480: ABC transporter, permease protein [K05814]
CTK_C27490: ABC transporter, permease protein [K05815]
pstS (CTK_C18600): phosphate-binding protein [K02040]
pstC (CTK_C18590): phosphate transport system permease protein [K02037]
pstA (CTK_C18580): permease component of ATP-dependent phosphate uptake system [K02038]
pstB (CTK_C18570): phosphate import ATP-binding protein PstB [K02036; EC 7.3.2.1]
CTK_C02840: polar amino acid transport system substrate-binding protein [K10036]
CTK_C02830: glutamine transport system permease protein [K10037]
CTK_C02820: glutamate transport system ATP-binding protein [K10038; EC 7.4.2.1]
CTK_C17860: amino acid ABC transporter substrate-binding protein/signal transduction system [K10039]
CTK_C17840: amino acid ABC transporter [K10040]
CTK_C17850: polar amino acid ABC transporter inner membrane subunit [K10040]
qlnQ (CTK_C17870): glutamine transport ATP-binding protein GlnQ [K10041; EC 7.4.2.1]
CTK_C17240: methionine-binding lipoprotein MetQ [K02073]
CTK_C13640: ABC-type metal ion transport system, periplasmic component/surface antigen [K02073]
CTK_C17260: methionine import permease MetI [K02072]
CTK_C13660: ABC-type metal ion transport system permease [K02072]
CTK_C17250: methionine import ATP-binding protein MetN [K02071]
CTK_C13650: ABC-type metal ion transport system, ATPase component [K02071]
CTK_C26060: peptide ABC transporter substrate-binding protein [K15580]
CTK_C16800: zinc transport system substrate-binding protein [K09815]
CTK_C09580: hypothetical protein [K09816]
CTK_C09590: hypothetical protein [K09817; EC 7.2.2.20]
CTK_C29600: hypothetical protein [K02009]
CTK_C08270: cobalamin (Vitamin B12) biosynthesis CbiM protein [K02007]
cbiM (CTK_C29590): cobalt transport protein CbiM [K02007]
CTK_C09300: cobalt permease [K02008]
cbiQ (CTK_C29610): cobalt ABC transporter, permease protein CbiQ [K02008]
CTK_C09310: cobalt ABC transporter ATPase [K02006]
cbiO (CTK_C29620): cobalt transport protein ATP-binding subunit [K02006]
CTK_C22300: hypothetical protein [K03523]
bioY (CTK_C27390): putative biotin transporter BioY [K03523]
ecfT (CTK_C28560): energy-coupling factor transporter transmembrane protein EcfT [K16785]
ecfA1 (CTK_C28580): cobalt transporter ATP-binding subunit [K16786; EC 7.-.-.-]
ecfA2 (CTK_C28570): energy-coupling factor transporter ATP-binding protein EcfA2 [K16787; EC 7.-.-.-]
natB (CTK_C12240): Na+ ABC transporter NatB [K09696]
natA (CTK_C12230): Na+ ABC transporter ATP-binding protein [K09697; EC 7.2.2.4]
CTK_C13950: hypothetical protein [K20460]
CTK_C13940: hypothetical protein [K20461]
CTK_C13960: ABC transporter ATP-binding protein [K20459]
CTK_C13790: ABC transporter permease protein [K20491]
CTK_C13800: ABC transporter permease protein [K20492]
CTK_C13780: ABC transporter ATP-binding protein [K20490]
ftsX (CTK_C27830): cell division protein FtsX [K09811]
ftsE (CTK_C27840): cell division ATP-binding protein [K09812]
CTK_C07100: ABC transporter [K18887]
CTK_C14180: hypothetical protein [K18887]
CTK_C14190: ABC transporter [K18888]
CTK_C07110: ABC transporter [K18888]
